DNA damage response > nucleotide excision repair (NER) > global genome nucleotide excision repair (GG-NER) > UV-damaged DNA-binding protein (UV-DDB) heterodimer > component DDB2
Glycine max, MapMan bin assignment (PLAZA 5.0)

Identifier: 14.6.1.3.2
Parent bin: DNA damage response > nucleotide excision repair (NER) > global genome nucleotide excision repair (GG-NER) > UV-damaged DNA-binding protein (UV-DDB) heterodimer

Genes assigned to this bin (2):
- LOC100527914 (protein DAMAGED DNA-BINDING 2)
- LOC100793506 (protein DAMAGED DNA-BINDING 2)
